# PTX3
Organism: Homo sapiens

Predicted complexes listed under this subunit:
PTX3, COLEC10 [hu.MAP]
PTX3, ZNF224 [hu.MAP2]
PTX3, ZNF654 [hu.MAP3]
PTX3, INHBE, COLEC10 [hu.MAP]
PTX3, SRD5A2, ZNF654 [hu.MAP3]
PTX3, DRICH1, ZNF852 [hu.MAP3]
ZNF35, HOXB3, PTX3, SRD5A2, ZNF654, ZNF775 [hu.MAP3]
ZNF35, HOXB3, PTX3, SRD5A2, ZNF654, ZNF709, ZNF775 [hu.MAP3]